Organism: Breznakia blatticola. Proteins placed by automatic annotation (unreviewed entries).

Sub-pathway: 5-phospho-alpha-D-ribose 1-diphosphate from D-ribose 5-phosphate (route I)
Step 1 of 1: ribose-phosphate diphosphokinase (EC 2.7.6.1). Genes: prs (EDD63_13620, A0A4R7ZCQ6)
  D-ribose 5-phosphate + ATP = 5-phospho-alpha-D-ribose 1-diphosphate + AMP + H(+) [RHEA:15609]

Not placed at a step:
Member: phosphopentomutase (EC 5.4.2.7). Genes: deoB (EDD63_10361, A0A4R8A560)
  2-deoxy-alpha-D-ribose 1-phosphate = 2-deoxy-D-ribose 5-phosphate [RHEA:27658]
  alpha-D-ribose 1-phosphate = D-ribose 5-phosphate [RHEA:18793]

Pathway: 5-phospho-alpha-D-ribose 1-diphosphate biosynthesis (metabolic intermediate biosynthesis) in Breznakia blatticola.
